N-acetylneuraminate degradation in Sediminihabitans luteus

Class: Amino-sugar metabolism. Proteins placed by automatic annotation (unreviewed entries).

Sub-pathway: D-fructose 6-phosphate from N-acetylneuraminate
Step 5 of 5: glucosamine-6-phosphate deaminase (EC 3.5.99.6). Genes: nagB (CLV28_0119, A0A2M9CYT6)
  alpha-D-glucosamine 6-phosphate + H2O = beta-D-fructose 6-phosphate + NH4(+) [RHEA:12172]
